ADP-L-glycero-beta-D-manno-heptose biosynthesis in Kluyvera genomosp. 2

Class: Nucleotide-sugar biosynthesis. Proteins placed by automatic annotation (unreviewed entries).

Sub-pathway: ADP-L-glycero-beta-D-manno-heptose from D-glycero-beta-D-manno-heptose 7-phosphate
Step 1 of 4: D-glycero-beta-D-manno-heptose-7-phosphate kinase (EC 2.7.1.167); D-glycero-beta-D-manno-heptose 1-phosphate adenylyltransferase (EC 2.7.7.70). Genes: hldE (C8256_19465, A0A2T2XXU7)
  D-glycero-beta-D-manno-heptose 7-phosphate + ATP = D-glycero-beta-D-manno-heptose 1,7-bisphosphate + ADP + H(+) [RHEA:27473]
  D-glycero-beta-D-manno-heptose 1-phosphate + ATP + H(+) = ADP-D-glycero-beta-D-manno-heptose + diphosphate [RHEA:27465]
Step 2 of 4: D-glycero-beta-D-manno-heptose 1,7-bisphosphate 7-phosphatase (EC 3.1.3.82). Genes: C8256_08055 (A0A2T2Y4X7)
  D-glycero-beta-D-manno-heptose 1,7-bisphosphate + H2O = D-glycero-beta-D-manno-heptose 1-phosphate + phosphate [RHEA:28518]
Step 4 of 4: ADP-glyceromanno-heptose 6-epimerase (EC 5.1.3.20). Genes: hldD (C8256_05390, A0A2T2Y5E3)
  ADP-D-glycero-beta-D-manno-heptose = ADP-L-glycero-beta-D-manno-heptose [RHEA:17577]
